MapMan bin: Photosynthesis > photorespiration > glycine decarboxylase complex > lipoamide-containing component H-protein
Species: Populus trichocarpa
Database: MapMan bin assignment (PLAZA 5.0)
Identifier: 1.3.4.4
Parent bin: Photosynthesis > photorespiration > glycine decarboxylase complex

Genes assigned to this bin (4):
- LOC18094192 (glycine cleavage system H protein, mitochondrial)
- LOC18096946 (glycine cleavage system H protein 3, mitochondrial)
- LOC7453995 (glycine cleavage system H protein 2, mitochondrial)
- LOC7481801 (glycine cleavage system H protein 2, mitochondrial)
